Organism: Priestia aryabhattai. Proteins placed by automatic annotation (unreviewed entries).

Sub-pathway: (S)-malate from fumarate
Step 1 of 1: fumarate hydratase (EC 4.2.1.2). Genes: fumC (HNP21_001429, A0A7W3N8F8)
  (S)-malate = fumarate + H2O [RHEA:12460]

Sub-pathway: oxaloacetate from (S)-malate (quinone route)
Step 1 of 1: malate dehydrogenase (quinone) (EC 1.1.5.4). Genes: mqo (HNP21_000987, A0A1S2C3Q2), mqo (HNP21_000891, A0A7W3RDJ3)
  (S)-malate + a quinone = a quinol + oxaloacetate [RHEA:46012]

Sub-pathway: isocitrate from oxaloacetate
Step 1 of 2: citrate synthase (unknown stereospecificity) (EC 2.3.3.16); citrate (Si)-synthase (EC 2.3.3.1). Genes: HNP21_000674 (A0A7W3N749), HNP21_003255 (A0A7W3RFI1)
  oxaloacetate + acetyl-CoA + H2O = citrate + CoA + H(+) [RHEA:16845]
Step 2 of 2: aconitate hydratase (EC 4.2.1.3). Genes: HNP21_001183 (A0A7W3N846)
  citrate = D-threo-isocitrate [RHEA:10336]

Sub-pathway: succinate from succinyl-CoA (ligase route)
Step 1 of 1: succinate--CoA ligase (ADP-forming) (EC 6.2.1.5); succinate--CoA ligase (GDP-forming) (EC 6.2.1.4). Genes: sucD (HNP21_003817, A0A0J5UXB4), sucC (HNP21_003816, A0A0J6SXT7)
  succinate + ATP + CoA = succinyl-CoA + ADP + phosphate [RHEA:17661]
  GTP + succinate + CoA = succinyl-CoA + GDP + phosphate [RHEA:22120]

Pathway: tricarboxylic acid cycle (carbohydrate metabolism) in Priestia aryabhattai.
